MapMan bin: Cell cycle organisation > DNA replication > elongation > DNA polymerase epsilon complex > catalytic component POL2/POLE1
Species: Setaria italica
Database: MapMan bin assignment (PLAZA 5.0)
Identifier: 13.2.3.3.1
Parent bin: Cell cycle organisation > DNA replication > elongation > DNA polymerase epsilon complex

Genes assigned to this bin (1):
- Seita.1G170500
